Organism: Sorghum bicolor
Source: MapMan bin assignment (PLAZA 5.0)

Enzyme (5):
LOC8077014, LOC8084552, LOC8067623, LOC8078565, LOC110429516

Hydration enzyme (2):
LOC8060047, LOC8061714

2-oxidase (6):
LOC110430054, LOC8063590, LOC8072094, LOC8081423, LOC8082969, LOC8086321

MapMan bin: Phytohormone action > gibberellin > modification and degradation
Identifier: 11.6.3
Parent bin: Phytohormone action > gibberellin
Child terms with annotated genes: Phytohormone action > gibberellin > modification and degradation > gibberellin modification enzyme (ELA) (5); Phytohormone action > gibberellin > modification and degradation > gibberellin-A12 hydration enzyme (GAS2) (2); Phytohormone action > gibberellin > modification and degradation > gibberellin 2-oxidase (Ga2-Ox) (6)
